Isopentenyl diphosphate biosynthesis via DXP pathway in Pararhizobium antarcticum

Class: Isoprenoid biosynthesis. Proteins placed by automatic annotation (unreviewed entries).

Sub-pathway: isopentenyl diphosphate from 1-deoxy-D-xylulose 5-phosphate
Step 1 of 6: 1-deoxy-D-xylulose-5-phosphate reductoisomerase (EC 1.1.1.267). Genes: dxr (AX760_24295, A0A657LKB8)
  2-C-methyl-D-erythritol 4-phosphate + NADP(+) = 1-deoxy-D-xylulose 5-phosphate + NADPH + H(+) [RHEA:13717]
Step 3 of 6: 4-(cytidine 5'-diphospho)-2-C-methyl-D-erythritol kinase (EC 2.7.1.148). Genes: ispE (AX760_10120, A0A657LXA1)
  4-CDP-2-C-methyl-D-erythritol + ATP = 4-CDP-2-C-methyl-D-erythritol 2-phosphate + ADP + H(+) [RHEA:18437]
Step 4 of 6: 2-C-methyl-D-erythritol 2,4-cyclodiphosphate synthase (EC 4.6.1.12); 2-C-methyl-D-erythritol 4-phosphate cytidylyltransferase (EC 2.7.7.60). Genes: ispDF (AX760_08840, A0A657LL82)
  4-CDP-2-C-methyl-D-erythritol 2-phosphate = 2-C-methyl-D-erythritol 2,4-cyclic diphosphate + CMP [RHEA:23864]
  2-C-methyl-D-erythritol 4-phosphate + CTP + H(+) = 4-CDP-2-C-methyl-D-erythritol + diphosphate [RHEA:13429]
Step 5 of 6: (E)-4-hydroxy-3-methylbut-2-enyl-diphosphate synthase (flavodoxin) (EC 1.17.7.3). Genes: ispG (AX760_18325, A0A657LVX3)
  (2E)-4-hydroxy-3-methylbut-2-enyl diphosphate + oxidized [flavodoxin] + H2O + 2 H(+) = 2-C-methyl-D-erythritol 2,4-cyclic diphosphate + reduced [flavodoxin] [RHEA:43604]
Step 6 of 6: 4-hydroxy-3-methylbut-2-enyl diphosphate reductase (EC 1.17.7.4). Genes: ispH (AX760_01615, A0A657LUP5)
  isopentenyl diphosphate + 2 oxidized [2Fe-2S]-[ferredoxin] + H2O = (2E)-4-hydroxy-3-methylbut-2-enyl diphosphate + 2 reduced [2Fe-2S]-[ferredoxin] + 2 H(+) [RHEA:24488]
  dimethylallyl diphosphate + 2 oxidized [2Fe-2S]-[ferredoxin] + H2O = (2E)-4-hydroxy-3-methylbut-2-enyl diphosphate + 2 reduced [2Fe-2S]-[ferredoxin] + 2 H(+) [RHEA:24825]
